Proteasome - Ooceraea biroi (clonal raider ant)
KEGG pathway obo03050
Organism: Ooceraea biroi (clonal raider ant) (Eukaryotes > Animals > Insects > Hymenoptera)
Genes are placed on KEGG's reference pathway by orthology. The organism may not use every step.
Class: Genetic Information Processing > Folding, sorting and degradation

## Genes
- Rpn3 (105275693): regulatory particle non-ATPase 3 [K03033]
- 105275665: 26S proteasome non-ATPase regulatory subunit 9 [K06693]
- Rpn5 (105285483): regulatory particle non-ATPase 5 isoform X1 [K03035]
- Rpn6 (105282156): regulatory particle non-ATPase 6 [K03036]
- Rpn7 (105283649): regulatory particle non-ATPase 7 [K03037]
- Rpn8 (105283727): regulatory particle non-ATPase 8 [K03038]
- Rpn9 (105275448): regulatory particle non-ATPase 9 [K03039]
- Rpn11 (105275292): regulatory particle non-ATPase 11 [K03030]
- Rpn12 (105277563): regulatory particle non-ATPase 12 [K03031]
- Sem1 (105286066): suppressor of exocyst mutations 1 [K10881]
- Rpn10 (105277568): regulatory particle non-ATPase 10 [K03029]
- 105276985: 26S proteasome non-ATPase regulatory subunit 2 [K03028]
- Rpn1 (105278691): regulatory particle non-ATPase 1 [K03028]
- Rpn2 (105279879): regulatory particle non-ATPase 2 [K03032]
- Rpn13 (105285794): regulatory particle non-ATPase 13 isoform X1 [K06691]
- 113563177: proteasomal ubiquitin receptor ADRM1 [K06691]
- Rpt1 (105276253): 26S proteasome regulatory subunit Rpt1 [K03061]
- Rpt2 (105283048): 26S proteasome regulatory subunit Rpt2 [K03062]
- Rpt6 (105281690): 26S proteasome regulatory subunit Rpt6 [K03066]
- Rpt4 (105274715): regulatory particle triple-A ATPase 4 isoform X1 [K03064]
- Rpt5 (105278268): 26S proteasome regulatory subunit Rpt5 [K03065]
- Rpt3 (105282661): 26S proteasome regulatory subunit Rpt3 [K03063]
- REG (105282157): proteasome regulator gamma isoform X1 [K06698]
- 105274653: proteasome activator complex subunit 4B [K06699]
- 105274555: proteasome subunit alpha type-6 [K02730; EC 3.4.25.1]
- Prosalpha2 (105280117): proteasome alpha2 subunit [K02726; EC 3.4.25.1]
- Prosalpha3 (105278765): proteasome alpha3 subunit [K02728; EC 3.4.25.1]
- Prosalpha4 (105288226): proteasome alpha4 subunit [K02731; EC 3.4.25.1]
- Prosalpha5 (105280819): proteasome alpha5 subunit [K02729; EC 3.4.25.1]
- Prosalpha6 (105283274): proteasome alpha6 subunit [K02725; EC 3.4.25.1]
- Prosalpha7 (105284676): proteasome alpha7 subunit [K02727; EC 3.4.25.1]
- Prosbeta1 (105275312): proteasome beta1 subunit [K02738; EC 3.4.25.1]
- Prosbeta2 (105288088): proteasome beta2 subunit [K02739; EC 3.4.25.1]
- Prosbeta3 (105284928): proteasome subunit beta type-3 [K02735; EC 3.4.25.1]
- 105276706: proteasome subunit beta type-2 [K02734; EC 3.4.25.1]
- Prosbeta5 (105287569): proteasome beta5 subunit [K02737; EC 3.4.25.1]
- Prosbeta6 (105279244): proteasome beta6 subunit [K02732; EC 3.4.25.1]
- Prosbeta7 (105278478): proteasome subunit beta type-4 [K02736; EC 3.4.25.1]
- PI31 (105286107): proteasome inhibitor 31 kDa [K06700]
- Pomp (105280108): proteasome maturation protein [K11599]
